Organism: Edaphobacter modestus. Proteins placed by automatic annotation (unreviewed entries).

Member: UDP-N-acetylglucosamine diphosphorylase (EC 2.7.7.23); glucosamine-1-phosphate N-acetyltransferase (EC 2.3.1.157). Genes: glmU (BDD14_1165, A0A4Q7YPR8)
  N-acetyl-alpha-D-glucosamine 1-phosphate + UTP + H(+) = UDP-N-acetyl-alpha-D-glucosamine + diphosphate [RHEA:13509]
  alpha-D-glucosamine 1-phosphate + acetyl-CoA = N-acetyl-alpha-D-glucosamine 1-phosphate + CoA + H(+) [RHEA:13725]
Member: UDP-3-O-(3-hydroxymyristoyl)glucosamine N-acyltransferase (EC 2.3.1.191). Genes: lpxD (BDD14_1073, A0A4Q7YR81)
  a UDP-3-O-[(3R)-3-hydroxyacyl]-alpha-D-glucosamine + a (3R)-hydroxyacyl-[ACP] = a UDP-2-N,3-O-bis[(3R)-3-hydroxyacyl]-alpha-D-glucosamine + holo-[ACP] + H(+) [RHEA:53836]

Pathway: LPS lipid A biosynthesis (bacterial outer membrane biogenesis) in Edaphobacter modestus.
